# RNA processing > RNA surveillance > mRNA deadenylation-dependent decay > mRNA decapping complex > scaffold component VCS

Organism: Oryza alta
Source: MapMan bin assignment (PLAZA 5.0)

Genes assigned to this bin (4):
GWHGAZTO020513, GWHGAZTO038209, GWHGAZTO072154, GWHGAZTO086969

Identifier: 16.4.2.2.4
Parent bin: RNA processing > RNA surveillance > mRNA deadenylation-dependent decay > mRNA decapping complex
